Riboflavin metabolism - Lactobacillus panisapium
KEGG pathway lpai00740
Organism: Lactobacillus panisapium (Prokaryotes > Bacteria > Bacilli > Lactobacillus)
Projected from a reference pathway through KEGG orthologs, so not all of it need apply to this organism.
Class: Metabolism > Metabolism of cofactors and vitamins

[Riboflavin biosynthesis, plants and bacteria, GTP => riboflavin/FMN/FAD (module M00125, partly present)]
(1) GTP => 2,5-Diamino-6-(5-phospho-D-ribosylamino)pyrimidin-4(3H)-one. GTP + 4 H2O <=> Formate + 2,5-Diamino-6-(5-phospho-D-ribosylamino)pyrimidin-4(3H)-one + 2 Orthophosphate (R00425, EC 3.5.4.25). Catalysed by 3,4-dihydroxy 2-butanone 4-phosphate synthase / GTP cyclohydrolase II: ribA (GYM71_01510).
(2) 2,5-Diamino-6-(5-phospho-D-ribosylamino)pyrimidin-4(3H)-one => 5-Amino-6-(5'-phosphoribosylamino)uracil. 2,5-Diamino-6-(5-phospho-D-ribosylamino)pyrimidin-4(3H)-one + H2O <=> 5-Amino-6-(5'-phosphoribosylamino)uracil + Ammonia (R03459, EC 3.5.4.26). Catalysed by diaminohydroxyphosphoribosylaminopyrimidine deaminase / 5-amino-6-(5-phosphoribosylamino)uracil reductase: ribD (GYM71_01500).
(3) 5-Amino-6-(5'-phosphoribosylamino)uracil => 5-Amino-6-(5'-phospho-D-ribitylamino)uracil. 5-Amino-6-(5'-phospho-D-ribitylamino)uracil + NADP+ <=> 5-Amino-6-(5'-phosphoribosylamino)uracil + NADPH + H+ (R03458, EC 1.1.1.193). Catalysed by diaminohydroxyphosphoribosylaminopyrimidine deaminase / 5-amino-6-(5-phosphoribosylamino)uracil reductase: ribD.
(4) 5-Amino-6-(5'-phospho-D-ribitylamino)uracil => 5-Amino-6-(1-D-ribitylamino)uracil. Reaction R07280. No gene is listed for this step.
(5) New starting compound: D-Ribulose 5-phosphate => L-3,4-Dihydroxybutan-2-one 4-phosphate. D-Ribulose 5-phosphate <=> L-3,4-Dihydroxybutan-2-one 4-phosphate + Formate (R07281, EC 4.1.99.12). Catalysed by 3,4-dihydroxy 2-butanone 4-phosphate synthase / GTP cyclohydrolase II: ribA.
(6) 5-Amino-6-(1-D-ribitylamino)uracil + L-3,4-Dihydroxybutan-2-one 4-phosphate => 6,7-Dimethyl-8-(D-ribityl)lumazine. 5-Amino-6-(1-D-ribitylamino)uracil + L-3,4-Dihydroxybutan-2-one 4-phosphate <=> 6,7-Dimethyl-8-(D-ribityl)lumazine + 2 H2O + Orthophosphate (R04457, EC 2.5.1.78). Catalysed by 6,7-dimethyl-8-ribityllumazine synthase: GYM71_01515.
(7) 6,7-Dimethyl-8-(D-ribityl)lumazine => Riboflavin. 2 6,7-Dimethyl-8-(D-ribityl)lumazine <=> Riboflavin + 5-Amino-6-(1-D-ribitylamino)uracil (R00066, EC 2.5.1.9). Catalysed by riboflavin synthase: GYM71_01505.
(8) Riboflavin => FMN. ATP + Riboflavin <=> ADP + FMN (R00549, EC 2.7.1.26). Catalysed by riboflavin kinase / FMN adenylyltransferase: ribF (GYM71_05715).
(9) FMN => FAD. ATP + FMN <=> Diphosphate + FAD (R00161, EC 2.7.7.2). Catalysed by riboflavin kinase / FMN adenylyltransferase: ribF.

[Further reactions]
FMN => Reduced FMN. Reduced FMN + NAD+ <=> FMN + NADH + H+ (R05705, EC 1.5.1.36). Catalysed by flavin reductase (NADH) subunit 1: GYM71_01380; flavin reductase (NADH) subunit 2: GYM71_01385.
FMN => Reduced FMN. Reduced FMN + NADP+ <=> FMN + NADPH + H+ (R05706, EC 1.5.1.38). Catalysed by FMN reductase (NADPH): GYM71_02010.
Riboflavin => Reduced riboflavin. Reduced riboflavin + NAD+ <=> Riboflavin + NADH + H+ (R09750, EC 1.5.1.36). Catalysed by flavin reductase (NADH) subunit 1: GYM71_01380; flavin reductase (NADH) subunit 2: GYM71_01385.
FAD => FADH2. FADH2 + NAD+ <=> FAD + NADH + H+ (R09748, EC 1.5.1.36). Catalysed by flavin reductase (NADH) subunit 1: GYM71_01380; flavin reductase (NADH) subunit 2: GYM71_01385.
Dimethylallyl diphosphate => Dimethylallyl phosphate. Dimethylallyl diphosphate + H2O <=> Dimethylallyl phosphate + Orthophosphate (R12896, EC 3.6.1.-). Catalysed by ADP-ribose diphosphatase: GYM71_04555.
Prenol => Dimethylallyl phosphate. Prenol + ATP <=> Dimethylallyl phosphate + ADP (R12897, EC 2.7.1.-). Catalysed by hydroxyethylthiazole kinase: thiM (GYM71_09740).
